Organism: Spongiibacter nanhainus. Proteins placed by automatic annotation (unreviewed entries).

Sub-pathway: 7,8-diaminononanoate from 8-amino-7-oxononanoate (SAM route)
Step 1 of 1: adenosylmethionine--8-amino-7-oxononanoate transaminase (EC 2.6.1.62). Genes: bioA (I6N98_10425, A0A7T4QY38)
  (8S)-8-amino-7-oxononanoate + S-adenosyl-L-methionine = S-adenosyl-4-methylsulfanyl-2-oxobutanoate + (7R,8S)-7,8-diammoniononanoate [RHEA:16861]

Sub-pathway: biotin from 7,8-diaminononanoate
Step 1 of 2: dethiobiotin synthase (EC 6.3.3.3). Genes: bioD (I6N98_03810, A0A7T4US18)
  (7R,8S)-7,8-diammoniononanoate + CO2 + ATP = (4R,5S)-dethiobiotin + ADP + phosphate + 3 H(+) [RHEA:15805]
Step 2 of 2: biotin synthase (EC 2.8.1.6). Genes: bioB (I6N98_03795, A0A7T4UQQ4)
  (4R,5S)-dethiobiotin + (sulfur carrier)-SH + 2 reduced [2Fe-2S]-[ferredoxin] + 2 S-adenosyl-L-methionine = (sulfur carrier)-H + biotin + 2 5'-deoxyadenosine + 2 L-methionine + 2 oxidized [2Fe-2S]-[ferredoxin] [RHEA:22060]

Not placed at a step:
Member: malonyl-[acyl-carrier protein] O-methyltransferase (EC 2.1.1.197). Genes: bioC (I6N98_03805, A0A7T4R2D4)
  malonyl-[ACP] + S-adenosyl-L-methionine = malonyl-[ACP] methyl ester + S-adenosyl-L-homocysteine [RHEA:17105]
Member: 8-amino-7-oxononanoate synthase (EC 2.3.1.47). Genes: bioF (I6N98_03800, A0A7T4URQ7)
  6-carboxyhexanoyl-[ACP] + L-alanine + H(+) = (8S)-8-amino-7-oxononanoate + holo-[ACP] + CO2 [RHEA:42288]

Pathway: biotin biosynthesis (cofactor biosynthesis) in Spongiibacter nanhainus.
